A KEGG organism pathway
Organism: Thermofilum pendens (Prokaryotes > Archaea > Thermoproteota > Thermofilum)
The steps and any description are KEGG's general ones. This genome's genes are matched to them by orthology.

Genes:
* Tpen_0158: glycosyl transferase, family 2 [K11936; EC 2.4.1.-]

This pathway is Exopolysaccharide biosynthesis - Thermofilum pendens.
KEGG pathway tpe00543
Class: Metabolism > Glycan biosynthesis and metabolism
